Arginine and proline metabolism - Rhizobium rosettiformans
KEGG pathway rros00330
Organism: Rhizobium rosettiformans (Prokaryotes > Bacteria > Alphaproteobacteria > Rhizobium)
Genes are placed on KEGG's reference pathway by orthology. The organism may not use every step.
Class: Metabolism > Amino acid metabolism

## Proline biosynthesis, glutamate => proline (module M00015, complete in this genome)
1) L-Glutamate => L-Glutamyl 5-phosphate. ATP + L-Glutamate <=> ADP + L-Glutamyl 5-phosphate (R00239, EC 2.7.2.11). Catalysed by glutamate 5-kinase: D4A92_05375.
2) L-Glutamyl 5-phosphate => L-Glutamate 5-semialdehyde. L-Glutamate 5-semialdehyde + Orthophosphate + NADP+ <=> L-Glutamyl 5-phosphate + NADPH + H+ (R03313, EC 1.2.1.41). Catalysed by glutamate-5-semialdehyde dehydrogenase: D4A92_05380.
3) L-Glutamate 5-semialdehyde <=> (S)-1-Pyrroline-5-carboxylate. L-Glutamate 5-semialdehyde <=> (S)-1-Pyrroline-5-carboxylate + H2O (R03314). Non-enzymatic.
4) (S)-1-Pyrroline-5-carboxylate <=> L-Proline. L-Proline + NADP+ <=> (S)-1-Pyrroline-5-carboxylate + NADPH + H+ (R01251, EC 1.5.1.2). Catalysed by pyrroline-5-carboxylate reductase: D4A92_20230.

## Polyamine biosynthesis, arginine => ornithine => putrescine (module M00134, complete in this genome)
1) L-Arginine => L-Ornithine. L-Arginine + H2O <=> L-Ornithine + Urea (R00551, EC 3.5.3.1). Catalysed by arginase: rocF (D4A92_04595).
2) L-Ornithine => Putrescine. L-Ornithine <=> Putrescine + CO2 (R00670, EC 4.1.1.17). Catalysed by ornithine decarboxylase: D4A92_01355.

## Proline degradation, proline => glutamate (module M00970, complete in this genome)
1) L-Proline => (S)-1-Pyrroline-5-carboxylate. L-Proline + Quinone <=> (S)-1-Pyrroline-5-carboxylate + Hydroquinone (R01253, EC 1.5.5.2). Catalysed by RHH-type transcriptional regulator, proline utilization regulon repressor / proline dehydrogenase / delta 1-pyrroline-5-carboxylate dehydrogenase: putA (D4A92_20780).
2) (S)-1-Pyrroline-5-carboxylate <=> L-Glutamate 5-semialdehyde. L-Glutamate 5-semialdehyde <=> (S)-1-Pyrroline-5-carboxylate + H2O (R03314). Non-enzymatic.
3) L-Glutamate 5-semialdehyde => L-Glutamate. L-Glutamate 5-semialdehyde + NADP+ + H2O <=> L-Glutamate + NADPH + H+ (R13148, EC 1.2.1.88). Catalysed by RHH-type transcriptional regulator, proline utilization regulon repressor / proline dehydrogenase / delta 1-pyrroline-5-carboxylate dehydrogenase: putA.

## Further reactions
  Agmatine => Putrescine. Agmatine + H2O <=> Putrescine + Urea (R01157, EC 3.5.3.11). Catalysed by agmatinase: speB (D4A92_14960).
  N4-Acetylaminobutanal => 4-Acetamidobutanoate. N4-Acetylaminobutanal + NAD+ + H2O <=> 4-Acetamidobutanoate + NADH + H+ (R05050, EC 1.2.1.3). Catalysed by aldehyde dehydrogenase (NAD+): D4A92_00160, D4A92_06675.
  gamma-L-Glutamylputrescine => gamma-Glutamyl-gamma-aminobutyraldehyde. gamma-L-Glutamylputrescine + H2O + Oxygen <=> gamma-Glutamyl-gamma-aminobutyraldehyde + Ammonia + Hydrogen peroxide (R07415, EC 1.4.3.-). Catalysed by gamma-glutamylputrescine oxidase: D4A92_10460, D4A92_10645.
  (S)-1-Pyrroline-5-carboxylate <=> L-Proline. L-Proline + NAD+ <=> (S)-1-Pyrroline-5-carboxylate + NADH + H+ (R01248, EC 1.5.1.2). Catalysed by pyrroline-5-carboxylate reductase: D4A92_20230.
  4-Guanidinobutanamide => 4-Guanidinobutanoate. 4-Guanidinobutanamide + H2O <=> 4-Guanidinobutanoate + Ammonia (R03180, EC 3.5.1.4). Catalysed by amidase: D4A92_01715, D4A92_20050, D4A92_22265.
  N-Carbamoylputrescine => Putrescine. N-Carbamoylputrescine + H2O <=> Putrescine + CO2 + Ammonia (R01152, EC 3.5.1.53). Catalysed by N-carbamoylputrescine amidase: aguB (D4A92_10640).
  4-Aminobutyraldehyde => 4-Aminobutanoate. 4-Aminobutyraldehyde + NADP+ + H2O <=> 4-Aminobutanoate + NADPH + H+ (R01986, EC 1.2.1.3). Catalysed by aldehyde dehydrogenase (NAD+): D4A92_00160, D4A92_06675.
  4-Aminobutyraldehyde => 4-Aminobutanoate. 4-Aminobutyraldehyde + NAD+ + H2O <=> 4-Aminobutanoate + NADH + H+ (R02549, EC 1.2.1.19, 1.2.1.3). Catalysed by aldehyde dehydrogenase (NAD+): D4A92_00160, D4A92_06675; aminobutyraldehyde dehydrogenase: D4A92_01600.
  Putrescine => 4-Aminobutyraldehyde. Putrescine + Pyruvate <=> 4-Aminobutyraldehyde + L-Alanine (R08714, EC 2.6.1.113). Catalysed by putrescine---pyruvate transaminase: D4A92_13950.
  Carboxyspermidine => Spermidine. Carboxyspermidine <=> Spermidine + CO2 (R09081, EC 4.1.1.96). Catalysed by carboxynorspermidine decarboxylase: D4A92_20590.
  Creatinine <=> Creatine. Creatinine + H2O <=> Creatine (R01884, EC 3.5.2.10). Catalysed by creatinine amidohydrolase: D4A92_01315, D4A92_03820.
  Creatinine => N-Methylhydantoin. Creatinine + H2O <=> N-Methylhydantoin + Ammonia (R02922, EC 3.5.4.21). Catalysed by cytosine/creatinine deaminase: D4A92_03845, D4A92_22245.
  L-Glutamate 5-semialdehyde => L-Glutamate. L-Glutamate 5-semialdehyde + NAD+ + H2O <=> L-Glutamate + NADH + H+ (R00245, EC 1.2.1.88). Catalysed by RHH-type transcriptional regulator, proline utilization regulon repressor / proline dehydrogenase / delta 1-pyrroline-5-carboxylate dehydrogenase: putA.
  (S)-1-Pyrroline-5-carboxylate => L-Glutamate. (S)-1-Pyrroline-5-carboxylate + NAD+ + 2 H2O <=> L-Glutamate + NADH + H+ (R00707, EC 1.2.1.88). Catalysed by RHH-type transcriptional regulator, proline utilization regulon repressor / proline dehydrogenase / delta 1-pyrroline-5-carboxylate dehydrogenase: putA.
  L-1-Pyrroline-3-hydroxy-5-carboxylate => Hydroxyproline. Hydroxyproline + NAD+ <=> L-1-Pyrroline-3-hydroxy-5-carboxylate + NADH + H+ (R03291, EC 1.5.1.2). Catalysed by pyrroline-5-carboxylate reductase: D4A92_20230.
  L-1-Pyrroline-3-hydroxy-5-carboxylate => Hydroxyproline. Hydroxyproline + NADP+ <=> L-1-Pyrroline-3-hydroxy-5-carboxylate + NADPH + H+ (R03293, EC 1.5.1.2). Catalysed by pyrroline-5-carboxylate reductase: D4A92_20230.
  L-4-Hydroxyglutamate semialdehyde => L-erythro-4-Hydroxyglutamate. L-erythro-4-Hydroxyglutamate + NADH + H+ <=> L-4-Hydroxyglutamate semialdehyde + NAD+ + H2O (R05051, EC 1.2.1.88). Catalysed by RHH-type transcriptional regulator, proline utilization regulon repressor / proline dehydrogenase / delta 1-pyrroline-5-carboxylate dehydrogenase: putA.
  L-erythro-4-Hydroxyglutamate => (4R)-4-Hydroxy-2-oxoglutarate. L-erythro-4-Hydroxyglutamate + 2-Oxoglutarate <=> (4R)-4-Hydroxy-2-oxoglutarate + L-Glutamate (R05052, EC 2.6.1.1). Catalysed by aspartate aminotransferase: D4A92_20180.
  L-erythro-4-Hydroxyglutamate => (4R)-4-Hydroxy-2-oxoglutarate. D-Aspartate + (4R)-4-Hydroxy-2-oxoglutarate <=> Oxaloacetate + L-erythro-4-Hydroxyglutamate (R05053, EC 2.6.1.21). Catalysed by D-alanine transaminase: D4A92_17240.
  L-1-Pyrroline-3-hydroxy-5-carboxylate => L-erythro-4-Hydroxyglutamate. L-1-Pyrroline-3-hydroxy-5-carboxylate + NAD+ + 2 H2O <=> L-erythro-4-Hydroxyglutamate + NADH + H+ (R04444, EC 1.2.1.88). Catalysed by RHH-type transcriptional regulator, proline utilization regulon repressor / proline dehydrogenase / delta 1-pyrroline-5-carboxylate dehydrogenase: putA.
  L-1-Pyrroline-3-hydroxy-5-carboxylate => L-erythro-4-Hydroxyglutamate. L-1-Pyrroline-3-hydroxy-5-carboxylate + NADP+ + 2 H2O <=> L-erythro-4-Hydroxyglutamate + NADPH + H+ (R04445, EC 1.2.1.88). Catalysed by RHH-type transcriptional regulator, proline utilization regulon repressor / proline dehydrogenase / delta 1-pyrroline-5-carboxylate dehydrogenase: putA.
  L-Ornithine <=> L-Proline. L-Ornithine <=> L-Proline + Ammonia (R00671, EC 4.3.1.12). Catalysed by ornithine cyclodeaminase: D4A92_09790.
  Peptide => L-Proline. Peptide + H2O <=> L-Proline + Peptide (R00135, EC 3.4.11.5). Catalysed by proline iminopeptidase: pip (D4A92_14310).
  Carboxynorspermidine => Norspermidine. Carboxynorspermidine <=> Norspermidine + CO2 (R09082, EC 4.1.1.96). Catalysed by carboxynorspermidine decarboxylase: D4A92_20590.
  cis-3-Hydroxy-L-proline => 1-Pyrroline-2-carboxylate. cis-3-Hydroxy-L-proline <=> 1-Pyrroline-2-carboxylate + H2O (R11625, EC 4.2.1.171). Catalysed by cis-L-3-hydroxyproline dehydratase: D4A92_14680.

## Compounds on the reference map, across all species
Peptide; S-Adenosyl-L-methionine; Pyruvate; L-Glutamate; Glyoxylate; L-Arginine; L-Ornithine; Urea; Putrescine; L-Proline; Agmatine; Sarcosine; p-Coumaroyl-CoA; Creatine; Spermidine; 4-Aminobutanoate; Feruloyl-CoA; 5-Aminopentanoate; N-Carbamoylputrescine; L-Aspartate 4-semialdehyde; Nitric oxide; 4-Aminobutyraldehyde; Guanidinoacetate; Spermine; D-Proline; Creatinine; Homocarnosine; 1,3-Diaminopropane; 4-Guanidinobutanoate; N-Carbamoylsarcosine; 5-Amino-2-oxopentanoic acid; S-Adenosylmethioninamine; Hydroxyproline; L-Glutamate 5-semialdehyde; N-Acetyl-L-glutamate 5-semialdehyde; Nopaline; Phosphocreatine; N-Methylhydantoin; 4-Guanidinobutanal; N-Acetylputrescine; 4-Acetamidobutanoate; 4-Guanidinobutanamide; Phosphoguanidinoacetate; L-Glutamyl 5-phosphate; N2-Succinyl-L-arginine; Norspermidine; N2-Succinyl-L-ornithine; 1-Pyrroline-2-carboxylate; 5-Guanidino-2-oxopentanoate; (S)-1-Pyrroline-5-carboxylate; Octopine; L-1-Pyrroline-3-hydroxy-5-carboxylate; trans-3-Hydroxy-L-proline; N-Succinyl-L-glutamate; N-Succinyl-L-glutamate 5-semialdehyde; N(omega)-Hydroxyarginine; N4-Acetylaminobutanal; L-4-Hydroxyglutamate semialdehyde; L-Arginine phosphate; (4R)-4-Hydroxy-2-oxoglutarate; L-erythro-4-Hydroxyglutamate; Feruloylputrescine; gamma-L-Glutamylputrescine; gamma-Glutamyl-gamma-aminobutyraldehyde; 4-(L-gamma-Glutamylamino)butanoate; Carboxyspermidine; Carboxynorspermidine; p-Coumaroylputrescine; cis-3-Hydroxy-L-proline; N1-(3-Aminopropyl)agmatine; N1-[(S)-3-amino-3-carboxypropyl]agmatine

## Modules complete in this genome
  Polyamine biosynthesis, arginine => ornithine => putrescine (M00134)
  Proline biosynthesis, glutamate => proline (M00015)
  Proline degradation, proline => glutamate (M00970)

## Related pathways
  Citrate cycle (TCA cycle); Arginine biosynthesis; Alanine, aspartate and glutamate metabolism; Glycine, serine and threonine metabolism; Cysteine and methionine metabolism; Lysine degradation; beta-Alanine metabolism; D-Amino acid metabolism; Glutathione metabolism; Glyoxylate and dicarboxylate metabolism; Butanoate metabolism; Pantothenate and CoA biosynthesis
